AGORA2 Lactobacillus plantarum ZJ316: Transport, extracellular (part 2 of 2)
Organism: Lactobacillus plantarum ZJ316
182 reactions and 202 genes.
Reactions are grouped by the subsystem they have in other AGORA2 strains.

- ATP [cytoplasm] + H2O [cytoplasm] + hexanesulfonate [extracellular] => ADP [cytoplasm] + H+ [cytoplasm] + hexanesulfonate [cytoplasm] + phosphate [cytoplasm]. hexanesulfonate transport via ABC system, encoded by unknown gene and ZJ316_RS03190 and ZJ316_RS03195. MetaNetX MNXR79916.
- ATP [cytoplasm] + H2O [cytoplasm] + Hg2+ [cytoplasm] => ADP [cytoplasm] + H+ [cytoplasm] + Hg2+ [extracellular] + phosphate [cytoplasm]. Mercury (Hg+2) ABC transporter, encoded by ZJ316_RS15090 or ZJ316_RS00115 or ZJ316_RS13980. MetaNetX MNXR2956.
- L-histidine [cytoplasm] <=> L-histidine [extracellular]. Transport of L-Histidine by Y+ Transporter, encoded by 1284663.3.326_16.peg.
- 4-Amino-5-hydroxymethyl-2-methylpyrimidine [extracellular] + ATP [cytoplasm] + H2O [cytoplasm] => 4-Amino-5-hydroxymethyl-2-methylpyrimidine [cytoplasm] + ADP [cytoplasm] + H+ [cytoplasm] + phosphate [cytoplasm]. Hydroxymethylpyrimidine transport via ABC, encoded by 1284663.3.418_28.peg or 1284663.3.419_29.peg or 1284663.3.420_26.peg.
- 4-Amino-5-hydroxymethyl-2-methylpyrimidine [extracellular] + H+ [extracellular] => 4-Amino-5-hydroxymethyl-2-methylpyrimidine [cytoplasm] + H+ [cytoplasm]. Hydroxymethylpyrimidine transport via proton symporter, encoded by 1284663.3.322.peg.
- Hypoxanthine [extracellular] <=> Hypoxanthine [cytoplasm]. Hypoxanthine Transport, encoded by ZJ316_RS12505 or ZJ316_RS04335. MetaNetX MNXR100749.
- ATP [cytoplasm] + H2O [cytoplasm] + L-isoleucine [extracellular] => ADP [cytoplasm] + H+ [cytoplasm] + L-isoleucine [cytoplasm] + phosphate [cytoplasm]. L-isoleucine transport via ABC system, encoded by 1284663.3.2795_24.peg or 1284663.3.2796_25.peg or 1284663.3.2797_26.peg or 1284663.3.2798_23.peg or 1284663.3.2799_22.peg. MetaNetX MNXR3094.
- H+ [extracellular] + L-isoleucine [extracellular] <=> H+ [cytoplasm] + L-isoleucine [cytoplasm]. L-isoleucine reversible transport via proton symport, encoded by ZJ316_RS00455 or ZJ316_RS10525 or ZJ316_RS02735. MetaNetX MNXR3095.
- L-isoleucine [extracellular] + Sodium [extracellular] => L-isoleucine [cytoplasm] + Sodium [cytoplasm]. Transport of L-Isoleucine  via Sodium Symport, encoded by 1284663.3.2170_27.peg or 1284663.3.567_27.peg or 1284663.3.94_27.peg. MetaNetX MNXR100823.
- ATP [cytoplasm] + H2O [cytoplasm] + Isethionic acid [extracellular] => ADP [cytoplasm] + H+ [cytoplasm] + Isethionic acid [cytoplasm] + phosphate [cytoplasm]. isethionate transport via ABC system, encoded by ZJ316_RS03195 and ZJ316_RS03190 and unknown gene. MetaNetX MNXR3136.
- H+ [extracellular] + Lactulose [extracellular] <=> H+ [cytoplasm] + Lactulose [cytoplasm]. Lactulose transport via proton symport, no gene assigned.
- lithocholate [cytoplasm] + H+ [cytoplasm] <=> lithocholate [extracellular] + H+ [extracellular]. Lithocholate exporter, no gene assigned.
- ATP [cytoplasm] + H2O [cytoplasm] + Lactose [extracellular] => ADP [cytoplasm] + H+ [cytoplasm] + Lactose [cytoplasm] + phosphate [cytoplasm]. lactose transport via ABC system (import), no gene assigned. MetaNetX MNXR3207.
- L-cysteate(1-) [extracellular] + ATP [cytoplasm] + H2O [cytoplasm] => L-cysteate(1-) [cytoplasm] + ADP [cytoplasm] + H+ [cytoplasm] + phosphate [cytoplasm]. L-cysteate transport via ABC system, encoded by ZJ316_RS03190 and unknown gene and ZJ316_RS03195. MetaNetX MNXR27800.
- ATP [cytoplasm] + H2O [cytoplasm] + L-leucine [extracellular] => ADP [cytoplasm] + H+ [cytoplasm] + L-leucine [cytoplasm] + phosphate [cytoplasm]. L-leucine transport via ABC system, encoded by 1284663.3.2795_24.peg or 1284663.3.2796_25.peg or 1284663.3.2797_26.peg or 1284663.3.2798_23.peg or 1284663.3.2799_22.peg. MetaNetX MNXR3222.
- H+ [extracellular] + L-leucine [extracellular] <=> H+ [cytoplasm] + L-leucine [cytoplasm]. L-leucine reversible transport via proton symport, encoded by ZJ316_RS02735 or ZJ316_RS00455 or ZJ316_RS10525. MetaNetX MNXR3223.
- L-leucine [extracellular] + Sodium [extracellular] => L-leucine [cytoplasm] + Sodium [cytoplasm]. Transport of L-Leucine via Sodium Symport, encoded by 1284663.3.2170_27.peg or 1284663.3.567_27.peg or 1284663.3.94_27.peg. MetaNetX MNXR101056.
- H+ [extracellular] + L-lysine [cytoplasm] => H+ [cytoplasm] + L-lysine [extracellular]. L-lysine transport out via proton antiport (cytoplasm to extracellular), encoded by ZJ316_RS07035.
- H+ [extracellular] + L-lactate [extracellular] <=> H+ [cytoplasm] + L-lactate [cytoplasm]. L-Lactate Reversible Transport via Proton Symport, encoded by ZJ316_RS08650. MetaNetX MNXR101277.
- L-malate [extracellular] + Sodium [extracellular] <=> L-malate [cytoplasm] + Sodium [cytoplasm]. na1[c]/malate symporter, encoded by ZJ316_RS05440 or ZJ316_RS01315 or ZJ316_RS05385. MetaNetX MNXR27594.
- H+ [extracellular] + L-malate [extracellular] <=> H+ [cytoplasm] + L-malate [cytoplasm]. L-malate reversible transport via proton symport, encoded by ZJ316_RS05385 or ZJ316_RS01315 or ZJ316_RS05440. MetaNetX MNXR3409.
- ATP [cytoplasm] + H2O [cytoplasm] + Maltohexaose [extracellular] => ADP [cytoplasm] + H+ [cytoplasm] + Maltohexaose [cytoplasm] + phosphate [cytoplasm]. maltohexaose transport via ABC system, encoded by ZJ316_RS01820 or ZJ316_RS01825 or ZJ316_RS01815. MetaNetX MNXR55687.
- ATP [cytoplasm] + H2O [cytoplasm] + maltotriose [extracellular] => ADP [cytoplasm] + H+ [cytoplasm] + maltotriose [cytoplasm] + phosphate [cytoplasm]. Maltotriose transport via ABC system (EC 3.6.3), encoded by ZJ316_RS01815 and ZJ316_RS01820 and unknown gene and ZJ316_RS01825. MetaNetX MNXR55689.
- ATP [cytoplasm] + H2O [cytoplasm] + Maltose [extracellular] => ADP [cytoplasm] + H+ [cytoplasm] + Maltose [cytoplasm] + phosphate [cytoplasm]. maltose transport via ABC system (EC 3.6.3.19), encoded by ZJ316_RS01840 or (ZJ316_RS01820 and ZJ316_RS01815 and ZJ316_RS01825). MetaNetX MNXR3403.
- Maltose [extracellular] + Phosphoenolpyruvate [cytoplasm] => Maltose 6-phosphate [cytoplasm] + Pyruvate [cytoplasm]. maltose transport via PEP:Pyr PTS, encoded by unknown gene and ZJ316_RS06210 and unknown genes. MetaNetX MNXR3404.
- ATP [cytoplasm] + H2O [cytoplasm] + mannotriose (beta-1,4) [extracellular] => ADP [cytoplasm] + H+ [cytoplasm] + mannotriose (beta-1,4) [cytoplasm] + phosphate [cytoplasm]. mannotriose transport via ABC transporter, no gene assigned.
- ATP [cytoplasm] + H2O [cytoplasm] + D-Mannose [extracellular] => ADP [cytoplasm] + H+ [cytoplasm] + D-Mannose [cytoplasm] + phosphate [cytoplasm]. mannose transport via ABC transporter, no gene assigned.
- D-Mannose [extracellular] + Phosphoenolpyruvate [cytoplasm] => D-Mannose 6-phosphate [cytoplasm] + Pyruvate [cytoplasm]. D-mannose transport via PEP:Pyr PTS, encoded by ZJ316_RS12245 or ZJ316_RS03470 or ((ZJ316_RS03460 or ZJ316_RS12255 or ZJ316_RS03490) and ZJ316_RS06210 and ZJ316_RS03465 and (ZJ316_RS12255 or ZJ316_RS03460) and unknown gene). MetaNetX MNXR3429.
- ATP [cytoplasm] + H2O [cytoplasm] + Melibiose [extracellular] => ADP [cytoplasm] + H+ [cytoplasm] + Melibiose [cytoplasm] + phosphate [cytoplasm]. melibiose transport via ABC system (import), no gene assigned.
- ATP [cytoplasm] + H2O [cytoplasm] + L-methionyl-L-alanine [extracellular] => ADP [cytoplasm] + H+ [cytoplasm] + L-methionyl-L-alanine [cytoplasm] + phosphate [cytoplasm]. L-methionyl-L-alanine transport via ABC system, encoded by ZJ316_RS06180 or ZJ316_RS14855 or ZJ316_RS06170 or ZJ316_RS06175 or ZJ316_RS01080 or ZJ316_RS01170 or ZJ316_RS01930 or ZJ316_RS04050 or ZJ316_RS06160 or ZJ316_RS01925 or ZJ316_RS01460 or ZJ316_RS14865. MetaNetX MNXR79907.
- ATP [cytoplasm] + H2O [cytoplasm] + D-Methionine [extracellular] => ADP [cytoplasm] + H+ [cytoplasm] + D-Methionine [cytoplasm] + phosphate [cytoplasm]. D-methionine transport via ABC system, encoded by unknown gene and (ZJ316_RS08355 or ZJ316_RS11225) and (ZJ316_RS11220 or C7M33_RS01410 [WP_003645414.1] or ZJ316_RS08360). MetaNetX MNXR3489.
- ATP [cytoplasm] + H2O [cytoplasm] + L-Methionine Sulfoxide [extracellular] => ADP [cytoplasm] + H+ [cytoplasm] + L-Methionine Sulfoxide [cytoplasm] + phosphate [cytoplasm]. L-methionine S-oxide transport via ABC system, encoded by (ZJ316_RS08360 or C7M33_RS01410 [WP_003645414.1] or ZJ316_RS11220) and (ZJ316_RS08355 or ZJ316_RS11225) and unknown gene. MetaNetX MNXR3496.
- ATP [cytoplasm] + H2O [cytoplasm] + L-methionine-R-sulfoxide [extracellular] => ADP [cytoplasm] + H+ [cytoplasm] + L-methionine-R-sulfoxide [cytoplasm] + phosphate [cytoplasm]. L-methionine R-oxide transport via ABC system, encoded by (ZJ316_RS11225 or ZJ316_RS08355) and (ZJ316_RS08360 or C7M33_RS01410 [WP_003645414.1] or ZJ316_RS11220) and unknown gene. MetaNetX MNXR27805.
- ATP [cytoplasm] + H2O [cytoplasm] + L-methionine [extracellular] => ADP [cytoplasm] + H+ [cytoplasm] + L-methionine [cytoplasm] + phosphate [cytoplasm]. L-methionine transport via ABC system, encoded by 1284663.3.1709_23.peg or 1284663.3.1710_24.peg or 1284663.3.1711_25.peg or 1284663.3.2294_25.peg or 1284663.3.2295_24.peg or 1284663.3.2296_23.peg or 1284663.3.353_28.peg or 1284663.3.354_27.peg or 1284663.3.355_26.peg. MetaNetX MNXR3503.
- Menaquinone 7 [extracellular] => Menaquinone 7 [cytoplasm]. Menaquinone secretion (menaquinone 7), no gene assigned. MetaNetX MNXR80882.
- D-Mannitol [extracellular] + Phosphoenolpyruvate [cytoplasm] => D-Mannitol 1-phosphate [cytoplasm] + Pyruvate [cytoplasm]. mannitol transport via PEP:Pyr PTS, encoded by ZJ316_RS06210 and ZJ316_RS02065 and ZJ316_RS02075 and unknown gene and ZJ316_RS02065. MetaNetX MNXR38088.
- ATP [cytoplasm] + H2O [cytoplasm] + Mn2+ [extracellular] => ADP [cytoplasm] + H+ [cytoplasm] + Mn2+ [cytoplasm] + phosphate [cytoplasm]. manganese transport via ABC system (EC 3.6.3.35), encoded by ZJ316_RS05420 and ZJ316_RS05425 and ZJ316_RS05415 and unknown gene. MetaNetX MNXR19986.
- H+ [extracellular] + Mn2+ [extracellular] => H+ [cytoplasm] + Mn2+ [cytoplasm]. manganese transport in via proton symport, encoded by ZJ316_RS15485 or ZJ316_RS13650 or ZJ316_RS02260 or ZJ316_RS06365. MetaNetX MNXR69476.
- ATP [cytoplasm] + H2O [cytoplasm] + 3-(n-Morpholino)Propanesulfonic Acid [extracellular] => ADP [cytoplasm] + H+ [cytoplasm] + 3-(n-Morpholino)Propanesulfonic Acid [cytoplasm] + phosphate [cytoplasm]. MOPS transport via ABC system, encoded by ZJ316_RS03190 and unknown gene and ZJ316_RS03195. MetaNetX MNXR79918.
- ATP [cytoplasm] + H2O [cytoplasm] + methanesulfonate [extracellular] => ADP [cytoplasm] + H+ [cytoplasm] + methanesulfonate [cytoplasm] + phosphate [cytoplasm]. methanesulfonate transport via ABC system (periplasm), encoded by ZJ316_RS03190 and unknown gene and ZJ316_RS03195. MetaNetX MNXR3635.
- 5-Methyltetrahydrofolate [cytoplasm] => 5-Methyltetrahydrofolate [extracellular]. Transport of Thf, Extracellular, no gene assigned.
- Nicotinate [extracellular] => Nicotinate [cytoplasm]. Uptake of Nicotinic Acid, encoded by 1284663.3.2411.peg. MetaNetX MNXR3743.
- H+ [extracellular] + Sodium [cytoplasm] => H+ [cytoplasm] + Sodium [extracellular]. sodium transport out via proton antiport, encoded by WP_015379925.1 or WP_015379568.1 or WP_015380691.1 or WP_015380953.1 or WP_015380787.1 or ZJ316_RS12375 or ZJ316_RS12115 or WP_003645812.1 or ZJ316_RS04195 or WP_015379767.1 or ((WP_015379767.1 or ZJ316_RS04195 or WP_003645812.1 or ZJ316_RS12115 or ZJ316_RS12375 or WP_015380787.1 or WP_015380953.1 or WP_015380691.1 or WP_015379925.1 or WP_015379568.1) and (WP_043992516.1 or WP_003643687.1)).
- Ammonium [extracellular] <=> Ammonium [cytoplasm]. Transport of Ammonium ion (EC 3.2.1.18), no gene assigned. MetaNetX MNXR82602.
- NMN [extracellular] => NMN [cytoplasm]. NMN permease, encoded by 1284663.3.693_8.peg. MetaNetX MNXR3830.
- O2 [extracellular] => O2 [cytoplasm]. O2 transport in via diffusion, no gene assigned.
- ATP [cytoplasm] + H2O [cytoplasm] + Lead [cytoplasm] => ADP [cytoplasm] + H+ [cytoplasm] + Lead [extracellular] + phosphate [cytoplasm]. Lead (Pb+2) ABC transporter, encoded by ZJ316_RS00115 or ZJ316_RS13980 or ZJ316_RS15090. MetaNetX MNXR94339.
- H+ [extracellular] + L-phenylalanine [extracellular] <=> H+ [cytoplasm] + L-phenylalanine [cytoplasm]. L-phenylalanine reversible transport via proton symport, no gene assigned. MetaNetX MNXR29122.
- ATP [cytoplasm] + H2O [cytoplasm] + phosphate [extracellular] => ADP [cytoplasm] + H+ [cytoplasm] + 2 phosphate [cytoplasm]. phosphate transport via ABC system (EC 3.6.3.27), encoded by ZJ316_RS03895 and (ZJ316_RS03840 or ZJ316_RS03890) and ZJ316_RS03900 and (ZJ316_RS03910 or ZJ316_RS03905). MetaNetX MNXR4293.
- ATP [cytoplasm] + H2O [cytoplasm] + (R)-Pantothenate [extracellular] => ADP [cytoplasm] + H+ [cytoplasm] + phosphate [cytoplasm] + (R)-Pantothenate [cytoplasm]. Pantothenate transport via ECF transporter, encoded by 1284663.3.1141.peg.
- ATP [cytoplasm] + H2O [cytoplasm] + L-proline [extracellular] => ADP [cytoplasm] + H+ [cytoplasm] + phosphate [cytoplasm] + L-proline [cytoplasm]. L-proline transport via ABC system, encoded by ZJ316_RS02685 or ZJ316_RS02680. MetaNetX MNXR4453.
- ATP [cytoplasm] + H2O [cytoplasm] + Putrescine [extracellular] => ADP [cytoplasm] + H+ [cytoplasm] + phosphate [cytoplasm] + Putrescine [cytoplasm]. Putrescine-ABC transport (EC 3.6.3.31), encoded by ZJ316_RS02455 and unknown gene and ZJ316_RS02460 and unknown genes and ZJ316_RS02445 and ZJ316_RS02450. MetaNetX MNXR29076.
- ATP [cytoplasm] + H2O [cytoplasm] + Pyridoxamine [extracellular] => ADP [cytoplasm] + H+ [cytoplasm] + phosphate [cytoplasm] + Pyridoxamine [cytoplasm]. Pyridoxamine transport via ECF transporter, no gene assigned.
- ATP [cytoplasm] + H2O [cytoplasm] + Pyridoxine [extracellular] => ADP [cytoplasm] + H+ [cytoplasm] + phosphate [cytoplasm] + Pyridoxine [cytoplasm]. Pyridoxine transport via ECF transporter, encoded by 1284663.3.2409_17.peg or 1284663.3.2650_18.peg.
- ATP [cytoplasm] + H2O [cytoplasm] + Ubiquinone-8 [extracellular] => ADP [cytoplasm] + H+ [cytoplasm] + phosphate [cytoplasm] + Ubiquinone-8 [cytoplasm]. Ubiquinone-8 uptake via ABC transporter, no gene assigned.
- H+ [extracellular] + Riboflavin [extracellular] <=> H+ [cytoplasm] + Riboflavin [cytoplasm]. riboflavin transport in via proton symport reversible, encoded by ZJ316_RS08930. MetaNetX MNXR4624.
- ATP [cytoplasm] + H2O [cytoplasm] + Riboflavin [extracellular] => ADP [cytoplasm] + H+ [cytoplasm] + phosphate [cytoplasm] + Riboflavin [cytoplasm]. Riboflavin Transport (ATP Dependent), encoded by 1284663.3.1839.peg. MetaNetX MNXR104031.
- Phosphoenolpyruvate [cytoplasm] + Salicin [extracellular] => Pyruvate [cytoplasm] + Salicin 6-phosphate [cytoplasm]. salicin transport via PEP:Pyr PTS, encoded by ZJ316_RS06210 and (ZJ316_RS04475 or ZJ316_RS00680 or ZJ316_RS00700) and unknown gene and (ZJ316_RS00680 or ZJ316_RS00700 or ZJ316_RS04475) and (ZJ316_RS00680 or ZJ316_RS00700 or ZJ316_RS04475). MetaNetX MNXR55898.
- Phosphoenolpyruvate [cytoplasm] + D-glucitol [extracellular] => Pyruvate [cytoplasm] + D-Sorbitol 6-phosphate [cytoplasm]. D sorbitol transport via PEPPyr PTS, encoded by ZJ316_RS00950 and ZJ316_RS00940 and unknown gene and ZJ316_RS00945 and ZJ316_RS06210. MetaNetX MNXR4785.
- H+ [extracellular] + sulfate [extracellular] <=> H+ [cytoplasm] + sulfate [cytoplasm]. sulfate transport in via proton symport, no gene assigned. MetaNetX MNXR4870.
- ATP [cytoplasm] + H2O [cytoplasm] + Spermidine [extracellular] => ADP [cytoplasm] + H+ [cytoplasm] + phosphate [cytoplasm] + Spermidine [cytoplasm]. spermidine transport via ABC system (EC 3.6.3.31), encoded by ZJ316_RS02450 and ZJ316_RS02445 and unknown genes and ZJ316_RS02455 and unknown gene and ZJ316_RS02460. MetaNetX MNXR29075.
- ATP [cytoplasm] + H2O [cytoplasm] + Stachyose [extracellular] => ADP [cytoplasm] + H+ [cytoplasm] + phosphate [cytoplasm] + Stachyose [cytoplasm]. stachyose transport via ABC system (import), no gene assigned.
- H+ [extracellular] + Succinate [extracellular] <=> H+ [cytoplasm] + Succinate [cytoplasm]. succinate transport via proton symport, no gene assigned. MetaNetX MNXR4949.
- Phosphoenolpyruvate [cytoplasm] + Sucrose [extracellular] => Pyruvate [cytoplasm] + Sucrose 6-phosphate [cytoplasm]. sucrose transport via PEP:Pyr PTS (EC 2.7.1.69), encoded by (ZJ316_RS01875 or ZJ316_RS14635) and unknown gene and (ZJ316_RS14635 or ZJ316_RS01875) and ZJ316_RS06210. MetaNetX MNXR4963.
- ATP [cytoplasm] + H2O [cytoplasm] + sulfoacetate [extracellular] => ADP [cytoplasm] + H+ [cytoplasm] + phosphate [cytoplasm] + sulfoacetate [cytoplasm]. sulfoacetate transport via ABC system, encoded by ZJ316_RS03190 and unknown gene and ZJ316_RS03195. MetaNetX MNXR4964.
- ATP [cytoplasm] + H2O [cytoplasm] + Taurine [extracellular] => ADP [cytoplasm] + H+ [cytoplasm] + phosphate [cytoplasm] + Taurine [cytoplasm]. taurine transport via ABC system (EC 3.6.3.36), encoded by (unknown gene and ZJ316_RS03190 and ZJ316_RS03195) or ZJ316_RS03185. MetaNetX MNXR4988.
- 5,6,7,8-Tetrahydrofolate [cytoplasm] => 5,6,7,8-Tetrahydrofolate [extracellular]. Tetrahydrofolate secretion, no gene assigned.
- ATP [cytoplasm] + H2O [cytoplasm] + Thiamin [extracellular] => ADP [cytoplasm] + H+ [cytoplasm] + phosphate [cytoplasm] + Thiamin [cytoplasm]. thiamine transport via ABC system, encoded by 1284663.3.2085_25.peg. MetaNetX MNXR5051.
- H+ [cytoplasm] + Thiamin [extracellular] <=> H+ [extracellular] + Thiamin [cytoplasm]. Thiamine Transport in via Proton Antiport, encoded by ZJ316_RS00155. MetaNetX MNXR104829.
- H+ [extracellular] + L-threonine [extracellular] <=> H+ [cytoplasm] + L-threonine [cytoplasm]. L-threonine reversible transport via proton symport, no gene assigned. MetaNetX MNXR5067.
- Phosphoenolpyruvate [cytoplasm] + Trehalose [extracellular] => Pyruvate [cytoplasm] + alpha,alpha-Trehalose 6-phosphate [cytoplasm]. trehalose transport via PEP:Pyr PTS (EC 2.7.1.69), encoded by unknown gene and (ZJ316_RS14725 or ZJ316_RS02215 or ZJ316_RS02210) and (ZJ316_RS02210 or ZJ316_RS02215 or ZJ316_RS14725) and ZJ316_RS06210. MetaNetX MNXR5126.
- H+ [extracellular] + uracil [extracellular] => H+ [cytoplasm] + uracil [cytoplasm]. uracil transport in via proton symport, encoded by ZJ316_RS00155 or ZJ316_RS11310.
- ATP [cytoplasm] + H2O [cytoplasm] + L-valine [extracellular] => ADP [cytoplasm] + H+ [cytoplasm] + phosphate [cytoplasm] + L-valine [cytoplasm]. L-valine transport via ABC system, encoded by 1284663.3.2795_24.peg or 1284663.3.2796_25.peg or 1284663.3.2797_26.peg or 1284663.3.2798_23.peg or 1284663.3.2799_22.peg. MetaNetX MNXR5322.
- H+ [extracellular] + L-valine [extracellular] <=> H+ [cytoplasm] + L-valine [cytoplasm]. L-valine reversible transport via proton symport, encoded by ZJ316_RS02735 or ZJ316_RS10525 or ZJ316_RS00455. MetaNetX MNXR5323.
- Sodium [extracellular] + L-valine [extracellular] => Sodium [cytoplasm] + L-valine [cytoplasm]. L-Valine Transport in via Sodium Symport, encoded by 1284663.3.2170_27.peg or 1284663.3.567_27.peg or 1284663.3.94_27.peg. MetaNetX MNXR105189.
- H+ [extracellular] + Xanthine [extracellular] => H+ [cytoplasm] + Xanthine [cytoplasm]. xanthine transport in via proton symport, encoded by 1284663.3.2566.peg.
- ATP [cytoplasm] + H2O [cytoplasm] + Xylooligosaccharide, xylotetraose [extracellular] => ADP [cytoplasm] + H+ [cytoplasm] + phosphate [cytoplasm] + Xylooligosaccharide, xylotetraose [cytoplasm]. Xylotetraose transport via ABC system, no gene assigned.
- aldehydo-D-xylose [extracellular] <=> aldehydo-D-xylose [cytoplasm]. D-Xylose Reversible Transport, encoded by ZJ316_RS02515 or ZJ316_RS04930. MetaNetX MNXR105270.
- L-glutamate [extracellular] + Sodium [extracellular] => L-glutamate [cytoplasm] + Sodium [cytoplasm]. Major Facilitator (Mfs) Tcdb:2.A.18.6.3, encoded by ZJ316_RS12975.
- Chloride [extracellular] <=> Chloride [cytoplasm]. Major Facilitator(MFS) TCDB:2.A.1.14.6, no gene assigned. MetaNetX MNXR1218.
- H+ [extracellular] + L-serine [extracellular] => H+ [cytoplasm] + L-serine [cytoplasm]. Major Facilitator (Mfs) Tcdb:2.A.18.8.1, encoded by ZJ316_RS08635 or ZJ316_RS00020 or ZJ316_RS10765 or ZJ316_RS03000 or ZJ316_RS03090 or WP_015379814.1 or ZJ316_RS05920.
- L-serine [extracellular] <=> L-serine [cytoplasm]. Major Facilitator (Mfs) Tcdb:2.A.1.44.1, encoded by 1284663.3.1215_12.peg or 1284663.3.1218_12.peg or 1284663.3.620_12.peg or 1284663.3.638_12.peg. MetaNetX MNXR104354.
- 7-Aminoclonazepam [extracellular] <=> 7-Aminoclonazepam [cytoplasm]. 7-Aminoclonazepam transport, reversible, hypothetical reaction, no gene assigned.
- 7-Amino Nitrozepam [extracellular] <=> 7-Amino Nitrozepam [cytoplasm]. 7-Amino Nitrozepam transport, reversible, hypothetical reaction, no gene assigned.
- Chloramphenicol [extracellular] <=> Chloramphenicol [cytoplasm]. Chloramphenicol transport, reversible, hypothetical reaction, no gene assigned.
- Clonazepam [extracellular] <=> Clonazepam [cytoplasm]. Clonazepam transport, reversible, hypothetical reaction, no gene assigned.
- 1,4-Dihydroxy-2-naphthoate [extracellular] <=> 1,4-Dihydroxy-2-naphthoate [cytoplasm]. Transport of 1,4-Dihydroxy-2-naphthoate, hypothetical reaction, no gene assigned.
- Nitrosochloramphenicol [extracellular] <=> Nitrosochloramphenicol [cytoplasm]. Nitrosochloramphenicol transport, reversible, hypothetical reaction, no gene assigned.
- Nitrazepam, Benzalin, Neozepam [extracellular] <=> Nitrazepam, Benzalin, Neozepam [cytoplasm]. Nitrazepam transport, reversible, hypothetical reaction, no gene assigned.
- ATP [cytoplasm] + Cu2+ [extracellular] + H2O [cytoplasm] => ADP [cytoplasm] + Cu2+ [cytoplasm] + H+ [cytoplasm] + phosphate [cytoplasm]. Copper transport via ABC system (EC 3.6.3.4), encoded by WP_003645551.1 or ZJ316_RS15090 or ZJ316_RS00115 or ZJ316_RS13980. MetaNetX MNXR19990.
- ATP [cytoplasm] + Cu2+ [cytoplasm] + H2O [cytoplasm] => ADP [cytoplasm] + Cu2+ [extracellular] + H+ [cytoplasm] + phosphate [cytoplasm]. Copper export via ATPase (EC 3.6.3, 3.6.3.4), encoded by ZJ316_RS00115 or ZJ316_RS13980 or ZJ316_RS15090 or WP_003645551.1. MetaNetX MNXR19990.
- ATP [cytoplasm] + H2O [cytoplasm] + magnesium [extracellular] => ADP [cytoplasm] + H+ [cytoplasm] + magnesium [cytoplasm] + phosphate [cytoplasm]. magnesium transport via ABC system (EC 3.6.3.2), no gene assigned. MetaNetX MNXR3513.
- magnesium [cytoplasm] <=> magnesium [extracellular]. magnesium transport in/out via permease (no H+), encoded by C7M33_RS01945 [WP_003646585.1] or ZJ316_RS11985 or ZJ316_RS10505. MetaNetX MNXR3516.
- ATP [cytoplasm] + H2O [cytoplasm] + D-ribose [cytoplasm] => ADP [cytoplasm] + H+ [cytoplasm] + phosphate [cytoplasm] + D-ribose [extracellular]. D-ribose transport out via ABC system, encoded by ZJ316_RS00975 and unknown genes. MetaNetX MNXR69860.
- ATP [cytoplasm] + H2O [cytoplasm] + D-ribose [extracellular] => ADP [cytoplasm] + H+ [cytoplasm] + phosphate [cytoplasm] + D-ribose [cytoplasm]. D-ribose transport via ABC system (EC 3.6.3.17), encoded by unknown genes and ZJ316_RS00975 and unknown gene) or ZJ316_RS00970. MetaNetX MNXR69860.